MapMan bin: Carbohydrate metabolism > oxidative pentose phosphate pathway
Species: Glycine max
Database: MapMan bin assignment (MapMan store resource 533)
Identifier: 3.9
Parent bin: Carbohydrate metabolism
Child terms with annotated genes: Carbohydrate metabolism > oxidative pentose phosphate pathway > oxidative phase (21); Carbohydrate metabolism > oxidative pentose phosphate pathway > non-oxidative phase (18)

Carbohydrate metabolism > oxidative pentose phosphate pathway > oxidative phase (21):
- LOC100809411 (putative 6-phosphogluconolactonase)
- LOC100796541 (inactive glucose-6-phosphate 1-dehydrogenase 4, chloroplastic)
- LOC100806107 (glucose-6-phosphate 1-dehydrogenase, cytoplasmic isoform)
- LOC100780018 (glucose-6-phosphate 1-dehydrogenase, chloroplastic)
- LOC100803740 (6-phosphogluconate dehydrogenase, decarboxylating 3, chloroplastic)
- LOC100811075 (inactive glucose-6-phosphate 1-dehydrogenase 4, chloroplastic)
- LOC100796103 (6-phosphogluconate dehydrogenase, decarboxylating 2)
- LOC100815891 (glucose-6-phosphate 1-dehydrogenase 2, chloroplastic)
- LOC100818789 (6-phosphogluconate dehydrogenase, decarboxylating 3, chloroplastic)
- LOC100777353 (glucose-6-phosphate 1-dehydrogenase 1, chloroplastic)
- G6PDH (glucose-6-phosphate dehydrogenase)
- GND (6-phosphogluconate dehydrogenase)
- LOC100793462 (glucose-6-phosphate 1-dehydrogenase, cytoplasmic isoform)
- LOC100794078 (probable 6-phosphogluconolactonase 4, chloroplastic)
- LOC100801945 (glucose-6-phosphate 1-dehydrogenase, chloroplastic)
- LOC100803687 (probable 6-phosphogluconolactonase 4, chloroplastic)
- LOC100804571 (probable 6-phosphogluconolactonase 4, chloroplastic)
- LOC100806593 (probable 6-phosphogluconolactonase 2)
- LOC100799034 (6-phosphogluconate dehydrogenase, decarboxylating 2)
- LOC100793694 (glucose-6-phosphate 1-dehydrogenase, chloroplastic)
- LOC100792737 (probable 6-phosphogluconolactonase 4, chloroplastic)

Carbohydrate metabolism > oxidative pentose phosphate pathway > non-oxidative phase (18):
glyma.02g189100, glyma.03g072600, glyma.08g277700, glyma.15g205300, LOC100500085, LOC100527490, LOC100781676, LOC100781866, LOC100790894, LOC100792666, LOC100795150, LOC100805786, LOC100807267, LOC100811673, LOC100816075, LOC100818028, LOC102666814, LOC106795612
